A KEGG organism pathway
Organism: Janthinobacterium sp. HH102 (Prokaryotes > Bacteria > Betaproteobacteria > Janthinobacterium)
Genes are placed on KEGG's reference pathway by orthology. The organism may not use every step.

[Reaction sequence 1]
Step 1: Oxaloacetate + Propanoyl-CoA <=> 2-Methylcitrate. 2-Methylcitrate + CoA <=> Propanoyl-CoA + Oxaloacetate + H2O (R00931, EC 2.3.3.5). Catalysed by 2-methylcitrate synthase: prpC (JAB4_038070).
Step 2: 2-Methylcitrate => 2-Methyl-trans-aconitate. 2-Methylcitrate <=> 2-Methyl-trans-aconitate + H2O (R11263, EC 4.2.1.117). Catalysed by 2-methylcitrate dehydratase (2-methyl-trans-aconitate forming): acnD (JAB4_038060).
Step 3: 2-Methyl-trans-aconitate <=> (Z)-But-2-ene-1,2,3-tricarboxylate (R11264, EC 5.3.3.-). Catalysed by 2-methylaconitate isomerase: JAB4_038050.
Step 4: (Z)-But-2-ene-1,2,3-tricarboxylate <=> (2S,3R)-3-Hydroxybutane-1,2,3-tricarboxylate. (2S,3R)-3-Hydroxybutane-1,2,3-tricarboxylate <=> (Z)-But-2-ene-1,2,3-tricarboxylate + H2O (R04425, EC 4.2.1.99). Catalysed by aconitate hydratase A / 2-methylisocitrate dehydratase: acnA (JAB4_043680).
Step 5: (2S,3R)-3-Hydroxybutane-1,2,3-tricarboxylate <=> Succinate. (2S,3R)-3-Hydroxybutane-1,2,3-tricarboxylate <=> Pyruvate + Succinate (R00409, EC 4.1.3.30). Catalysed by isocitrate/methylisocitrate lyase: JAB4_014270; methylisocitrate lyase: prpB (JAB4_038080).
Step 6: Succinate => Fumarate. Quinone + Succinate <=> Hydroquinone + Fumarate (R02164, EC 1.3.5.1). Catalysed by succinate dehydrogenase flavoprotein subunit: sdhA (JAB4_043610); succinate dehydrogenase iron-sulfur subunit: sdhB (JAB4_043600); succinate dehydrogenase cytochrome b subunit: sdhC (JAB4_043630); succinate dehydrogenase membrane anchor subunit: sdhD (JAB4_043620).
Step 7: Fumarate => (S)-Malate. (S)-Malate <=> Fumarate + H2O (R01082, EC 4.2.1.2). Catalysed by fumarate hydratase, class I: fumB (JAB4_014170); fumarate hydratase, class II: fumC (JAB4_015540).
Step 8: (S)-Malate => Oxaloacetate. (S)-Malate + NAD+ <=> Oxaloacetate + NADH + H+ (R00342, EC 1.1.1.37). Catalysed by malate dehydrogenase: mdh (JAB4_043650). Alternatively: (S)-Malate + Quinone <=> Oxaloacetate + Hydroquinone (R00361, EC 1.1.5.4). Catalysed by malate dehydrogenase (quinone): mqo (JAB4_052020).

[Further reactions]
Propanoyl-CoA <=> Propenoyl-CoA. Electron-transferring flavoprotein + Propanoyl-CoA <=> Reduced electron-transferring flavoprotein + Propenoyl-CoA (R04432, EC 1.3.8.1). Catalysed by butyryl-CoA dehydrogenase: mmgC_1 (JAB4_001550).
3-Oxopropanoate => Acetyl-CoA. 3-Oxopropanoate + CoA + NAD+ <=> Acetyl-CoA + CO2 + NADH + H+ (R00705, EC 1.2.1.18, 1.2.1.27). Catalysed by malonate-semialdehyde dehydrogenase (acetylating) / methylmalonate-semialdehyde dehydrogenase: bauC_1 (JAB4_012910), mmsA_1 (JAB4_026200), bauC_2 (JAB4_026580), bauC_3 (JAB4_050940), mmsA_2 (JAB4_055150).
3-Oxopropanoate => Acetyl-CoA. 3-Oxopropanoate + CoA + NADP+ <=> Acetyl-CoA + CO2 + NADPH + H+ (R00706, EC 1.2.1.18). Catalysed by malonate-semialdehyde dehydrogenase (acetylating) / methylmalonate-semialdehyde dehydrogenase: bauC_1, mmsA_1, bauC_2, bauC_3, mmsA_2.
Propanoyl-CoA <=> Propionyladenylate. Propionyladenylate + CoA <=> AMP + Propanoyl-CoA (R00926, EC 6.2.1.1, 6.2.1.17). Catalysed by acetyl-CoA synthetase: acs (JAB4_014190); propionyl-CoA synthetase: acsA (JAB4_038020).
Propionyladenylate <=> Propanoate. ATP + Propanoate <=> Diphosphate + Propionyladenylate (R01354, EC 6.2.1.1, 6.2.1.17). Catalysed by acetyl-CoA synthetase: acs; propionyl-CoA synthetase: acsA.
Propanoyl phosphate <=> Propanoyl-CoA. Propanoyl-CoA + Orthophosphate <=> Propanoyl phosphate + CoA (R00921, EC 2.3.1.8). Catalysed by phosphate acetyltransferase: pta (JAB4_021560), JAB4_052390.
Enzyme N6-(dihydrolipoyl)lysine => Enzyme N6-(lipoyl)lysine. Enzyme N6-(dihydrolipoyl)lysine + NAD+ <=> Enzyme N6-(lipoyl)lysine + NADH + H+ (R07618, EC 1.8.1.4). Catalysed by dihydrolipoyl dehydrogenase: mtr (JAB4_000920), lpd (JAB4_043500), sthA (JAB4_048030), lpdG (JAB4_058420).
Propanoate <=> Propanoyl phosphate. ATP + Propanoate <=> ADP + Propanoyl phosphate (R01353, EC 2.7.2.1). Catalysed by acetate kinase: ackA (JAB4_052380).
3-Oxopropanoate <=> beta-Alanine. L-Alanine + 3-Oxopropanoate <=> Pyruvate + beta-Alanine (R00907, EC 2.6.1.18). Catalysed by beta-alanine--pyruvate transaminase: bauA (JAB4_012900).
Acetyl-CoA => Malonyl-CoA. ATP + Acetyl-CoA + HCO3- <=> ADP + Orthophosphate + Malonyl-CoA (R00742, EC 6.4.1.2). Catalysed by acetyl-CoA carboxylase, biotin carboxylase subunit: accC (JAB4_051750); acetyl-CoA carboxylase carboxyl transferase subunit alpha: accA (JAB4_023490); acetyl-CoA carboxylase carboxyl transferase subunit beta: accD (JAB4_044560); acetyl-CoA carboxylase biotin carboxyl carrier protein: accB (JAB4_051740).
(S)-Methylmalonate semialdehyde => Propanoyl-CoA. (S)-Methylmalonate semialdehyde + CoA + NAD+ <=> Propanoyl-CoA + CO2 + NADH + H+ (R00935, EC 1.2.1.27). Catalysed by malonate-semialdehyde dehydrogenase (acetylating) / methylmalonate-semialdehyde dehydrogenase: bauC_1, mmsA_1, bauC_2, bauC_3, mmsA_2.
Succinate <=> Succinyl-CoA. ATP + Succinate + CoA <=> ADP + Orthophosphate + Succinyl-CoA (R00405, EC 6.2.1.5). Catalysed by succinyl-CoA synthetase alpha subunit: sucD (JAB4_054050); succinyl-CoA synthetase beta subunit: sucC (JAB4_054060).
Glycerone phosphate => Methylglyoxal. Glycerone phosphate <=> Methylglyoxal + Orthophosphate (R01016, EC 4.2.3.3). Catalysed by methylglyoxal synthase: mgsA (JAB4_049500).
Methylglyoxal => Hydroxyacetone. Methylglyoxal + NADPH + H+ <=> Hydroxyacetone + NADP+ (R02528, EC 1.1.1.-). Catalysed by NADP-dependent alcohol dehydrogenase: yqhD_1 (JAB4_008010), yqhD_2 (JAB4_041440).

[Compounds on the reference map, across all species]
Acetyl-CoA; Succinate; Thiamin diphosphate; Malonyl-CoA; Succinyl-CoA; beta-Alanine; Propanoyl-CoA; 2-Oxobutanoate; Glycerone phosphate; Propanoate; (S)-Lactate; 3-Oxopropanoate; (S)-Lactaldehyde; Propanal; Acrylic acid; Methylglyoxal; Propane-1,2-diol; (S)-Methylmalonyl-CoA; Propynoate; Lactoyl-CoA; Propenoyl-CoA; 3-Hydroxypropanoate; (R)-Methylmalonyl-CoA; Methylmalonate; 2-Methylcitrate; beta-Alanyl-CoA; Propanoyl phosphate; (Z)-But-2-ene-1,2,3-tricarboxylate; (2S,3R)-3-Hydroxybutane-1,2,3-tricarboxylate; Hydroxyacetone; 3-Hydroxypropionyl-CoA; Propane-1-ol; Propionyladenylate; 2-Hydroxybutanoic acid; 3-Oxopropionyl-CoA; (S)-Methylmalonate semialdehyde; Enzyme N6-(lipoyl)lysine; Enzyme N6-(dihydrolipoyl)lysine; 2-(alpha-Hydroxypropyl)thiamine diphosphate; Enzyme N6-(S-propyldihydrolipoyl)lysine; 2-Methyl-trans-aconitate

The pathway described above: Propanoate metabolism - Janthinobacterium sp. HH102
KEGG pathway jah00640
Class: Metabolism > Carbohydrate metabolism

[Modules complete in this genome]
Methylcitrate cycle (M00982)

[Related pathways]
Glycolysis / Gluconeogenesis; Citrate cycle (TCA cycle); Glycine, serine and threonine metabolism; Cysteine and methionine metabolism; Valine, leucine and isoleucine degradation; beta-Alanine metabolism; Pyruvate metabolism; C5-Branched dibasic acid metabolism; Pantothenate and CoA biosynthesis
